# Cell wall organisation > hemicellulose > xylan > modification and degradation > O-acetyltransferase (RWA)

Organism: Triticum dicoccoides
Source: MapMan bin assignment (PLAZA 5.0)

Genes assigned to this bin (6):
- LOC119349720 (protein REDUCED WALL ACETYLATION 3-like)
- TRIDC4BG056620
- TRIDC5AG072270
- TRIDC4AG016660
- LOC119293742 (protein REDUCED WALL ACETYLATION 3-like)
- TRIDC4BG034180

Identifier: 21.2.2.2.1
Parent bin: Cell wall organisation > hemicellulose > xylan > modification and degradation
